EMBL GEMs Euryhalocaulis caribicus JL2009, a genome-scale metabolic model of Euryhalocaulis caribicus JL2009: subsystems with one or two reactions
The model file names no subsystems; reactions are grouped by the subsystem or pathway that their identifiers have in BiGG, VMH, KEGG or MetaCyc, so a group may be only a fragment of its pathway.

Aminosugars metabolism
1. Phosphoacetylglucosamine mutase (ACGAMPM), EC 5.4.2.3
   N-Acetyl-D-glucosamine 6-phosphate ⇌ N-Acetyl-D-glucosamine 1-phosphate  (cytosol)

Nucleotide Metabolism
1. Adenylate kinase (Inorganic triphosphate) (ADK2), EC 2.7.4.3
   AMP + Inorganic triphosphate ⇌ ADP + Diphosphate  (cytosol)
   Genes: WP_022699339.1
2. CTP synthase  NH3 (CTPS1), EC 6.3.4.2
   ATP + Ammonium + UTP → ADP + CTP + 2 H+ + Phosphate  (cytosol)
   Genes: WP_022697789.1

Nucleotides
1. Adenylate kinase (d form) (ADKd)
   DAMP + DATP ⇌ 2 DADP  (cytosol)
   Genes: WP_022699339.1
2. Sulfate adenylyltransferase (SADT), EC 2.7.7.4
   ATP + H+ + Sulfate → Adenosine 5'-phosphosulfate + Diphosphate  (cytosol)
   Genes: WP_022698873.1 and WP_081639636.1

Coenzymes and prosthetic groups
1. 4 amino 5 hydroxymethyl 2 methylpyrimidine synthetase (AHMMPS_1)
   5-amino-1-(5-phospho-D-ribosyl)imidazole + H2O → 4-Amino-5-hydroxymethyl-2-methylpyrimidine + Glycolaldehyde + 0.5 O2 + Phosphate  (cytosol)
   Genes: WP_022697633.1

Purine metabolism (De novo)
1. Phosphoribosylaminoimidazole carboxylase  ATP dependent (AIRC1)
   5-amino-1-(5-phospho-D-ribosyl)imidazole + ATP + CO2 + H2O → 5-amino-1-(5-phospho-D-ribosyl)imidazole-4-carboxylate + ADP + 2 H+ + Phosphate  (cytosol)
   Genes: WP_022698510.1 and WP_022698511.1

IMP Biosynthesis
1. Phosphoribosylaminoimidazole carboxylase (AIRCr), EC 4.1.1.21
   5-amino-1-(5-phospho-D-ribosyl)imidazole + CO2 ⇌ 5-amino-1-(5-phospho-D-ribosyl)imidazole-4-carboxylate + H+  (cytosol)
   Genes: WP_022698510.1 and WP_022698511.1

Amino Acid Metabolism
1. L-alanine dehydrogenase (ALAD_L), EC 1.4.1.1
   L-Alanine + H2O + Nicotinamide adenine dinucleotide → H+ + Nicotinamide adenine dinucleotide - reduced + Ammonium + Pyruvate  (cytosol)
   Genes: WP_022698744.1
2. Ornithine transacetylase (ORNTAC), EC 2.3.1.35
   N2-Acetyl-L-ornithine + L-Glutamate ⇌ N-Acetyl-L-glutamate + Ornithine  (cytosol)
   Genes: WP_022699131.1 or WP_033310309.1

Stickland Reaction
1. D-alanine transaminase (ALATA_D), EC 2.6.1.21
   2-Oxoglutarate + D-Alanine ⇌ D-Glutamate + Pyruvate  (cytosol)
   Genes: WP_022697813.1

Purine metabolism
1. Allantoin transport in via proton symport (ALLTNt2r)
   Allantoin [extracellular space] + H+ [extracellular space] ⇌ Allantoin [cytosol] + H+ [cytosol]

Sulfur metabolism
1. Adenosine 5'-phosphosulfate reductase; (APSR), EC 1.8.4.10
   Adenosine 5'-phosphosulfate + Reduced thioredoxin → AMP + 2 H+ + Sulfite + Oxidized thioredoxin  (cytosol)
   Genes: WP_081639620.1
2. Sulfite reductase (NADPH2) (SULRi), EC 1.8.1.2
   5 H+ + 3 Nicotinamide adenine dinucleotide phosphate - reduced + Sulfite → 3 H2O + Hydrogen sulfide + 3 Nicotinamide adenine dinucleotide phosphate  (cytosol)
   Genes: WP_022698764.1 and WP_022699216.1

Aromatic Compound degradation
1. Benzoylsuccinyl-CoA thiolase (BSCT)
   Coenzyme A + 4 H+ + O-Succinylbenzoyl-CoA ⇌ Succinyl-CoA + Benzoyl-CoA  (cytosol)
2. Succinyl:benzoate CoA transferase (SUCBZT1)
   4 H+ + Succinyl-CoA + Benzoate ⇌ Succinate + Benzoyl-CoA  (cytosol)

Cellulose Metabolism
1. Cellobiose phosphorylase (CEPA), EC 2.4.1.20
   Phosphate + Cellobiose ⇌ D-Glucose 1-phosphate + D-Glucose  (cytosol)

Glycerolipid metabolism
1. Dihydroxyacetone kinase (DHAK), EC 2.7.1.29
   ATP + Dihydroxyacetone → ADP + Dihydroxyacetone phosphate + H+  (cytosol)
2. D-Glyceraldehyde dehydrogenase (GLYALDDr), EC 1.2.1.3
   D-Glyceraldehyde + H2O + Nicotinamide adenine dinucleotide → (R)-Glycerate + 2 H+ + Nicotinamide adenine dinucleotide - reduced  (cytosol)
   Genes: WP_022697154.1

UTP/CTP de novo Synthesis
1. DHORD3, EC 1.3.3.1
   (S)-Dihydroorotate + Menaquinone 6 ⇌ Orotate + Menaquinol 6  (cytosol)

One carbon pool by folate
1. Glycine cleavage complex (GCCb), EC 2.1.2.10
   5,6,7,8-Tetrahydrofolate + S Aminomethyldihydrolipoylprotein → 5,10-Methylenetetrahydrofolate + Ammonium + Dihydrolipolprotein  (cytosol)
   Genes: WP_081639582.1

Membrane Metabolism
1. GGLUCT2
   5 L Glutamyl L alanine → L-Alanine + 5-Oxoproline  (cytosol)

Galactose metabolism
1. Beta-glucuronidase (tryptophanyl) (GLCAASE3)
   H2O + Tryptophanyl-beta-D-glucuronide → D-Glucuronate + H+ + L-Tryptophan  (cytosol)
2. Glucuronosyltransferase (tryptophanyl) (GLCURT)
   L-Tryptophan + UDP-D-glucuronate ⇌ UDP + Tryptophanyl-beta-D-glucuronide  (cytosol)

Glyoxylate Metabolism
1. Glycerate kinase (GLYCK), EC 2.7.1.31
   ATP + (R)-Glycerate → 3-Phospho-D-glycerate + ADP + H+  (cytosol)

Butanoate metabolism
1. HCO3 equilibration reaction (HCO3E), EC 4.2.1.1
   CO2 + H2O ⇌ H+ + Bicarbonate  (cytosol)
   Genes: WP_022698813.1 (can also be spontaneous)

Channel-type facilitator
1. Potassium transport out via proton antiport (Kt3r)
   Potassium [cytosol] + H+ [extracellular space] → H+ [cytosol] + Potassium [extracellular space]
   Genes: WP_022697532.1 or WP_022697535.1 or WP_081639505.1

Polyprenyl Metabolism
1. 2C-methyl-D-erythritol 2,4 cyclodiphosphate dehydratase (MECDPDH)
   2-C-methyl-D-erythritol 2,4-cyclodiphosphate + H+ → 1-hydroxy-2-methyl-2-(E)-butenyl 4-diphosphate + H2O  (cytosol)
   Genes: WP_022697234.1

Inositol phosphate metabolism
1. Myo Inositol 1 phosphate synthase (MI1PS), EC 5.5.1.4
   D-Glucose 6-phosphate → 1D-myo-Inositol 1-phosphate  (cytosol)
   Genes: WP_022698102.1

1 2 Propanediol Catabolism
1. Methylmalonate-semialdehyde dehydrogenase (propanol) (MMSAD2), EC 1.2.1.87
   Coenzyme A + Nicotinamide adenine dinucleotide + Propanal ⇌ H+ + Nicotinamide adenine dinucleotide - reduced + Propanoyl-CoA  (cytosol)
   Genes: WP_022696396.1

Inositol Metabolism
1. Methylmalonate-semialdehyde dehydrogenase (malonic semialdehyde) (MMSAD3), EC 1.2.1.27
   Coenzyme A + Malonate semialdehyde + Nicotinamide adenine dinucleotide → Acetyl-CoA + CO2 + Nicotinamide adenine dinucleotide - reduced  (cytosol)
   Genes: WP_022696396.1

NAD Metabolism
1. Nicotinate-mononucleotide adenylyltransferase (NADS2), EC 6.3.5.1
   ATP + Deamino-NAD+ + L-Glutamine + H2O → AMP + L-Glutamate + H+ + Nicotinamide adenine dinucleotide + Diphosphate  (cytosol)
   Genes: WP_022697981.1

Other
1. Ammomnium proton dissociation (NH3c)
   H+ + Ammonia ⇌ Ammonium  (cytosol)
   Genes: none (spontaneous)

Biomass and maintenance functions
1. Nucleoside-triphosphatase (ATP) (NTP1), EC 3.6.4.9
   ATP + H2O → ADP + H+ + Phosphate  (cytosol)
   Genes: WP_022696824.1 or WP_022697040.1
2. ATP maintenance requirement (ATPM), EC 3.6.1.15, 3.6.1.3, 3.6.1.5
   ATP + H2O → ADP + H+ + Phosphate  (cytosol)
   Genes: none (spontaneous)

Glutathione metabolism
1. 5-Oxoproline amidohydrolase (ATP-hydrolysing) (ir) (OPAH), EC 3.5.2.9
   ATP + 2 H2O + 5-Oxoproline → ADP + L-Glutamate + H+ + Phosphate  (cytosol)
   Genes: WP_022696459.1 or WP_022697444.1

Aromatic Acid Breakdown
1. Phenylacetic acid transport via outer membrane porin (PACt1)
   Phenylacetic acid [extracellular space] ⇌ Phenylacetic acid [periplasm]
   Genes: WP_022698953.1

Respiration
1. Polyphosphate kinase (PPK2r)
   ATP + Diphosphate → ADP + Inorganic triphosphate  (cytosol)
   Genes: WP_022698983.1

Redox Metabolism
1. Peroxidase (multiple substrates) (PRDX), EC 1.11.1.7
   Hydrogen peroxide + Methanol → Formaldehyde + 2 H2O  (cytosol)
   Genes: WP_022698639.1

Vitamin B6 metabolism
1. Pyridoxine oxidase (PYDXNO), EC 1.4.3.5
   O2 + Pyridoxine → Hydrogen peroxide + Pyridoxal  (cytosol)
   Genes: WP_022699274.1

Pyridoxine Metabolism
1. Pyridoxal oxidase (PYDXO), EC 1.4.3.5
   2 Hydrogen peroxide + Pyridoxamine → 2 H2O + Ammonium + 0.5 O2 + Pyridoxal  (cytosol)
   Genes: WP_022699274.1

Alternate Carbon source
1. Raffinose hydrolase (RAFHpp), EC 3.2.1.26
   H2O + Raffinose → D-Fructose + Melibiose  (periplasm)

Oxidoreduction of electron transfer metabolites
1. Succinyl-coA reductase (NADPH) (SSCOARy), EC 1.2.1.76
   H+ + Nicotinamide adenine dinucleotide phosphate - reduced + Succinyl-CoA ⇌ Coenzyme A + Nicotinamide adenine dinucleotide phosphate + Succinic semialdehyde  (cytosol)
   Genes: WP_022697413.1

Lipopolysaccharide biosynthesis
1. DTDP-4-dehydrorhamnose reductase (TDPDRRr), EC 1.1.1.133
   DTDP-L-rhamnose + Nicotinamide adenine dinucleotide phosphate ⇌ DTDP-4-dehydro-6-deoxy-L-mannose + H+ + Nicotinamide adenine dinucleotide phosphate - reduced  (cytosol)
   Genes: WP_022698876.1

Cofactor and Prosthetic Group Metabolism
1. Hydrogen peroxide reductase (thioredoxin) (THIORDXi), EC 1.11.1.16
   Hydrogen peroxide + Reduced thioredoxin → 2 H2O + Oxidized thioredoxin  (cytosol)
   Genes: (WP_022696877.1 and WP_022697707.1) or (WP_022697707.1 and WP_022698315.1)

Tryptophan metabolism
1. Tryptophan transaminase (TRPTA), EC 2.6.1.27
   2-Oxoglutarate + L-Tryptophan ⇌ L-Glutamate + Indolepyruvate  (cytosol)
   Genes: WP_051122718.1